Reactions with no subsystem in Sulfurovum sp. (strain NBC37-1) (part 2 of 4)
Subsystem of Path2Models BMID000000140827, a genome-scale metabolic model of Sulfurovum sp. (strain NBC37-1). It holds 577 reactions and 339 genes.

136. MNXR22342_i, EC 1.1.1.145
   H(+) + NADPH + 3-[(3aS,4S,7aS)-7a-methyl-1,5-dioxo-octahydro-1H-inden-4-yl]propanoyl-CoA ⇌ 5-hydroxy-3-[(3aS,4S,5R,7aS)-7a-methyl-1,5-dioxo-octahydro-1H-inden-4-yl]propanoyl-CoA + NADP(+)  (intracellular)

137. RXN-14023
   glycolaldehyde + H(+) + NADPH ⇌ ethylene glycol + NADP(+)  (intracellular)
   Genes: MetaCyc_GH25_317_MONOMER

138. RXN-14014
   (4S)-4-hydroxy-2,3,4,5-tetrahydro-(2S)-dipicolinate + NADPH + H(+) ⇌ (S)-2,3,4,5-tetrahydrodipicolinate(2-) + NADP(+) + H2O  (intracellular)
   Genes: MetaCyc_GH25_244_MONOMER

139. MNXR62701_i
   H(+) + NADPH + selenodiglutathione(2-) ⇌ H(+) + NADP(+) + glutathione + glutathioselenol(1-)  (intracellular)

140. MNXR62703_i
   H(+) + NADPH + glutathioselenol(1-) ⇌ NADP(+) + glutathione + hydrogen selenide  (intracellular)

141. MNXR62674_i, EC 1.8.4.9
   3 H(+) + selenous acid + AMP + glutathione disulfide(2-) ⇌ 2 H(+) + adenosine 5'-phosphoselenate + 2 glutathione  (intracellular)

142. MNXR3146_i, EC 1.1.1.86
   H(+) + (S)-2-hydroxy-2-ethyl-3-oxobutanoate + NADPH ⇌ (2R,3R)-2,3-dihydroxy-3-methylpentanoate + NADP(+)  (intracellular)
   Genes: MetaCyc_GH25_452_MONOMER

143. MNXR62989_i, EC 1.1.1.100
   H(+) + NADPH + 3-oxo-docosapentaenoyl-CoA ⇌ NADP(+) + 3-hydroxy-docosapentaenoyl-CoA  (intracellular)
   Genes: MetaCyc_GH25_2222_MONOMER

144. MNXR21506_i, EC 1.1.1.100
   H(+) + a 3-oxo-glutaryl-[acp] methyl ester + NADPH ⇌ a 3R-hydroxyglutaryl-[acp] methyl ester + NADP(+)  (intracellular)
   Genes: MetaCyc_GH25_2222_MONOMER

145. MNXR21507_i, EC 4.2.1.59
   a 3R-hydroxyglutaryl-[acp] methyl ester ⇌ an enoylglutaryl-[acp] methyl ester + H2O  (intracellular)

146. MNXR19616_i, EC 1.1.1.100
   H(+) + NADPH + a 3-oxoacyl-[acp] ⇌ NADP(+) + a (3R)-3-hydroxyacyl-[acyl-carrier protein]  (intracellular)
   Genes: MetaCyc_GH25_2222_MONOMER

147. MNXR19611_i, EC 4.2.1.59
   H2O + a trans-2-enoyl-[acyl-carrier protein] ⇌ a (3R)-3-hydroxyacyl-[acyl-carrier protein]  (intracellular)

148. MNXR23888_i, EC 1.1.1.100
   H(+) + a 3-oxo-petroslinoyl-[acp] + NADPH ⇌ a (R)-3-hydroxypetroselinoyl-[acp] + NADP(+)  (intracellular)

149. MNXR64039_i, EC 1.1.1.100
   H(+) + a cis-delta13-3-oxo-C32:1-[acp] + NADPH ⇌ a cis-delta13-3-hydroxyC32:1-[acp] + NADP(+)  (intracellular)

150. MNXR64051_i, EC 1.1.1.100
   H(+) + a cis-delta15-3-oxo-C34:1-[acp] + NADPH ⇌ a cis-delta15-3-hydroxyC34:1-[acp] + NADP(+)  (intracellular)

151. MNXR64059_i, EC 1.1.1.100
   H(+) + a cis,cis-delta19,37-3-oxo-C56:2-[acp] + NADPH ⇌ a cis,cis-delta19,37-3-hydroxy-C56:2-[acp] + NADP(+)  (intracellular)
   Genes: MetaCyc_GH25_2222_MONOMER

152. MNXR64065_i, EC 1.1.1.100
   H(+) + a cis,cis-delta15,27-3-oxo-C46:2-[acp] + NADPH ⇌ a cis,cis-delta15,27-3-hydroxyC46:2-[acp] + NADP(+)  (intracellular)
   Genes: MetaCyc_GH25_2222_MONOMER

153. MNXR64073_i, EC 1.1.1.100
   H(+) + a cis,cis-delta9,27-3-oxo-C46:2-[acp] + NADPH ⇌ a cis,cis-delta9,27-3-hydroxyC46:2-[acp] + NADP(+)  (intracellular)
   Genes: MetaCyc_GH25_2222_MONOMER

154. MNXR64052_i, EC 1.1.1.100
   H(+) + a cis-delta7-3-oxo-C26:1-[acp] + NADPH ⇌ a cis-delta7-3-hydroxyC26:1-[acp] + NADP(+)  (intracellular)

155. MNXR23878_i, EC 1.1.1.100
   H(+) + NADPH + a 3-oxo-myristoyl-[acp] ⇌ NADP(+) + an (3R)-3-hydroxymyristoyl-[acp]  (intracellular)

156. MNXR38093_i, EC 2.3.1.191
   H(+) + UDP-2,3-bis(3-hydroxytetradecanoyl)-D-glucosamine(2-) + holo-[acyl-carrier protein] ⇌ UDP-3-O-[(3R)-3-hydroxytetradecanoyl]-D-glucosamine(1-) + an (3R)-3-hydroxymyristoyl-[acp]  (intracellular)
   Genes: MetaCyc_GH25_1852_MONOMER

157. MNXR23879_i, EC 4.2.1.59
   H2O + a trans tetradec-2-enoyl-[acp] ⇌ an (3R)-3-hydroxymyristoyl-[acp]  (intracellular)
   Genes: MetaCyc_GH25_1127_MONOMER

158. MNXR24130_i, EC 1.1.1.100
   H(+) + a 3-oxo-cis-Δ5-dodecenoyl-[acp] + NADPH ⇌ a 3R-hydroxy cis Δ5-dodecenoyl-[acp] + NADP(+)  (intracellular)
   Genes: MetaCyc_GH25_2222_MONOMER

159. MNXR24131_i, EC 4.2.1.59
   a trans-Δ3-cis-Δ5-dodecenoyl-[acp] + H2O ⇌ a 3R-hydroxy cis Δ5-dodecenoyl-[acp]  (intracellular)

160. MNXR64011_i, EC 1.1.1.100
   H(+) + a cis,cis-delta13,31-3-oxo-C50:2-[acp] + NADPH ⇌ a cis,cis-delta13,31-3-hydroxy C50:2-[acp] + NADP(+)  (intracellular)
   Genes: MetaCyc_GH25_2222_MONOMER

161. MNXR24442_i, EC 1.1.1.100
   NADPH + a 3-oxo-behenoyl-[acp] ⇌ NADP(+) + a (R)-3-hydroxybehenoyl-[acp]  (intracellular)
   Genes: MetaCyc_GH25_2222_MONOMER

162. MNXR23868_i, EC 1.1.1.100
   H(+) + NADPH + a 3-oxo-octanoyl-[acp] ⇌ a (R)-3-hydroxyoctanoyl-[acp] + NADP(+)  (intracellular)

163. MNXR20007_i, EC 4.2.1.59
   H2O + a trans oct-2-enoyl-[acp] ⇌ a (R)-3-hydroxyoctanoyl-[acp]  (intracellular)

164. MNXR64037_i, EC 1.1.1.100
   H(+) + a cis,cis-delta9,21-3-oxo-C40:2-[acp] + NADPH ⇌ a cis,cis-delta9,21-3-hydroxyC40:2-[acp] + NADP(+)  (intracellular)
   Genes: MetaCyc_GH25_2222_MONOMER

165. MNXR23871_i, EC 1.1.1.100
   H(+) + NADPH + a 3-oxo-decanoyl-[acp] ⇌ NADP(+) + an (R)-3-hydroxydecanoyl-[acp]  (intracellular)

166. MNXR20342_i, EC 4.2.1.59
   H2O + a trans-Δ2-decenoyl-[acp] ⇌ an (R)-3-hydroxydecanoyl-[acp]  (intracellular)

167. MNXR64025_i, EC 1.1.1.100
   H(+) + a cis,cis-delta17,35-3-oxo-C54:2-[acp] + NADPH ⇌ a cis,cis-delta17,35-3-hydroxyC54:2-[acp] + NADP(+)  (intracellular)
   Genes: MetaCyc_GH25_2222_MONOMER

168. MNXR64058_i, EC 1.1.1.100
   H(+) + a cis,cis-delta5,17-3-oxo-C36:2-[acp] + NADPH ⇌ a cis,cis-delta5,17-3-hydroxyC36:2[acp] + NADP(+)  (intracellular)
   Genes: MetaCyc_GH25_2222_MONOMER

169. MNXR23874_i, EC 1.1.1.100
   H(+) + NADPH + a 3-oxo-dodecanoyl-[acp] ⇌ a (R)-3-hydroxydodecanoyl-[acp] + NADP(+)  (intracellular)

170. MNXR23875_i, EC 4.2.1.59
   H2O + a trans dodec-2-enoyl-[acp] ⇌ a (R)-3-hydroxydodecanoyl-[acp]  (intracellular)

171. MNXR64075_i, EC 1.1.1.100
   H(+) + a cis,cis-delta11,23-3-oxo-C42:2-[acp] + NADPH ⇌ a cis,cis-delta11,23-3-hydroxyC42:2-[acp] + NADP(+)  (intracellular)
   Genes: MetaCyc_GH25_2222_MONOMER

172. MNXR23861_i, EC 1.1.1.100
   H(+) + NADPH + an acetoacetyl-[acp] ⇌ NADP(+) + a (R)-3-hydroxybutanoyl-[acp]  (intracellular)
   Genes: MetaCyc_GH25_2222_MONOMER

173. MNXR20006_i, EC 4.2.1.59
   H2O + a crotonyl-[acp] ⇌ a (R)-3-hydroxybutanoyl-[acp]  (intracellular)

174. MNXR62733_i, EC 1.1.1.100
   H(+) + NADPH + 3-oxo-eicosatrienoyl-CoA ⇌ NADP(+) + 3-hydroxy-eicosatrienoyl-CoA  (intracellular)
   Genes: MetaCyc_GH25_2222_MONOMER

175. MNXR64086_i, EC 1.1.1.100
   H(+) + a cis-delta17-3-oxo-C36:1-[acp] + NADPH ⇌ a cis-delta17-3-hydroxyC36:1-[acp] + NADP(+)  (intracellular)

176. MNXR23864_i, EC 1.1.1.100
   H(+) + NADPH + a 3-oxo-hexanoyl-[acp] ⇌ an (R)-3-hydroxyhexanoyl-[acp] + NADP(+)  (intracellular)

177. MNXR23865_i, EC 4.2.1.59
   H2O + a trans hex-2-enoyl-[acp] ⇌ an (R)-3-hydroxyhexanoyl-[acp]  (intracellular)

178. MNXR20969_i, EC 1.1.1.100
   H(+) + a 3-oxo-cis-Δ9-hexadecenoyl-[acp] + NADPH ⇌ a 3R-hydroxy cis Δ9-hexadecenoyl-[acp] + NADP(+)  (intracellular)

179. MNXR20970_i, EC 4.2.1.59
   a 3R-hydroxy cis Δ9-hexadecenoyl-[acp] ⇌ a trans-Δ3-cis-Δ9-hexadecenoyl-[acp] + H2O  (intracellular)

180. MNXR20971_i, EC 1.3.1.10
   H(+) + a trans-Δ3-cis-Δ9-hexadecenoyl-[acp] + NADPH ⇌ NADP(+) + a palmitoleoyl-[acp]  (intracellular)

181. MNXR37888_i, EC 3.1.2.14
   H2O + a palmitoleoyl-[acp] ⇌ H(+) + holo-[acyl-carrier protein] + palmitoleate  (intracellular)

182. acyl-ACP:sn-glycerol-3-phosphate 1-O-acyltransferase (MNXR61130_i), EC 2.3.1.15
   sn-glycerol 3-phosphate(2-) + acyl-[acyl-carrier protein] ⇌ 1-acyl-sn-glycerol 3-phosphate + holo-[acyl-carrier protein]  (intracellular)
   Genes: MetaCyc_GH25_2014_MONOMER or MetaCyc_GH25_2082_MONOMER
   KEGG R09380

183. MNXR63931_i, EC 2.3.1.51
   a 1,2-diacylglycerol-3-phosphate + holo-[acyl-carrier protein] ⇌ 1-acyl-sn-glycerol 3-phosphate + a 2,3,4-saturated fatty acyl-[acp]  (intracellular)
   Genes: MetaCyc_GH25_1487_MONOMER

184. acyl-ACP:1-acyl-sn-glycerol-3-phosphate 2-O-acyltransferase (MNXR61131_i), EC 2.3.1.51
   a 1,2-diacylglycerol-3-phosphate + holo-[acyl-carrier protein] ⇌ 1-acyl-sn-glycerol 3-phosphate + acyl-[acyl-carrier protein]  (intracellular)
   Genes: MetaCyc_GH25_1487_MONOMER
   KEGG R09381

185. MNXR61508_i, EC 2.3.1.41
   CO(2) + a 3-oxoacyl-[acp] + holo-[acyl-carrier protein] ⇌ a malonyl-[acp] + acyl-[acyl-carrier protein]  (intracellular)
   Genes: MetaCyc_GH25_2081_MONOMER or MetaCyc_GH25_2198_MONOMER

186. MNXR64084_i, EC 2.3.1.41
   a cis-delta15-C34:1-[acp] + a malonyl-[acp] ⇌ a cis-delta17-3-oxo-C36:1-[acp] + CO(2) + holo-[acyl-carrier protein]  (intracellular)
   Genes: MetaCyc_GH25_2081_MONOMER or MetaCyc_GH25_2198_MONOMER

187. MNXR37414_i, EC 2.3.1.47
   H(+) + a pimelyl-[acp] + L-alanine zwitterion ⇌ 8-amino-7-oxononanoic acid zwitterion + CO(2) + holo-[acyl-carrier protein]  (intracellular)
   Genes: MetaCyc_GH25_358_MONOMER

188. MNXR37315_i, EC 2.3.1.41
   a 3-oxo-cis-Δ7-tetradecenoyl-[acp] + CO(2) + holo-[acyl-carrier protein] ⇌ a cis-Δ5-dodecenoyl-[acp] + a malonyl-[acp]  (intracellular)
   Genes: MetaCyc_GH25_2081_MONOMER or MetaCyc_GH25_2198_MONOMER

189. MNXR24132_i, EC 1.3.1.10
   H(+) + a trans-Δ3-cis-Δ5-dodecenoyl-[acp] + NADPH ⇌ a cis-Δ5-dodecenoyl-[acp] + NADP(+)  (intracellular)

190. MNXR62742_i, EC 1.1.1.100
   H(+) + NADPH + a 3-oxo-docosapentaenoyl [acp] ⇌ NADP(+) + 3R-hydroxy-docosapentaenoyl [acp]  (intracellular)

191. MNXR64056_i, EC 1.1.1.100
   H(+) + a cis,cis-delta7,25-3-oxo-C44:2-[acp] + NADPH ⇌ a cis,cis-delta7,25-3-hydroxyC44:2-[acp] + NADP(+)  (intracellular)
   Genes: MetaCyc_GH25_2222_MONOMER

192. MNXR64080_i, EC 1.1.1.100
   H(+) + a cis-delta5-3-oxo-C24:1-[acp] + NADPH ⇌ a cis-delta5-3-hydroxyC24:1-[acp] + NADP(+)  (intracellular)

193. MNXR23932_i, EC 1.1.1.100
   H(+) + a 3-oxo-stearoyl-[acp] + NADPH ⇌ a (R)-3-hydroxystearoyl-[acp] + NADP(+)  (intracellular)

194. MNXR23933_i, EC 4.2.1.59
   a trans-octadec-2-enoyl-[acp] + H2O ⇌ a (R)-3-hydroxystearoyl-[acp]  (intracellular)

195. MNXR64017_i, EC 1.1.1.100
   H(+) + a cis,cis-delta15,33-3-oxo-C52:2-[acp] + NADPH ⇌ a cis,cis-delta15,33-3-hydroxy C52:2-[acp] + NADP(+)  (intracellular)
   Genes: MetaCyc_GH25_2222_MONOMER

196. MNXR64024_i, EC 1.1.1.100
   H(+) + a cis,cis-delta5,23-3-oxo-C42:2-[acp] + NADPH ⇌ a cis,cis-delta5,23-3-hydroxyC42:2-[acp] + NADP(+)  (intracellular)
   Genes: MetaCyc_GH25_2222_MONOMER

197. MNXR64091_i, EC 1.1.1.100
   H(+) + a cis,cis-delta19,31-3-oxo-C50:2-[acp] + NADPH ⇌ a cis,cis-delta19,31-3-hydroxyC50:2-[acp] + NADP(+)  (intracellular)
   Genes: MetaCyc_GH25_2222_MONOMER

198. MNXR21510_i, EC 1.1.1.100
   H(+) + a 3-oxo-pimelyl-[acp] methyl ester + NADPH ⇌ a 3R-hydroxypimelyl-[acp] methyl ester + NADP(+)  (intracellular)

199. MNXR21511_i, EC 4.2.1.59
   a 3R-hydroxypimelyl-[acp] methyl ester ⇌ an enoylpimelyl-[acp] methyl ester + H2O  (intracellular)

200. MNXR64040_i, EC 1.1.1.100
   H(+) + a cis,cis-delta7,19-3-oxo-C38:2-[acp] + NADPH ⇌ a cis,cis-delta7,19-3-hydroxyC38:2-[acp] + NADP(+)  (intracellular)
   Genes: MetaCyc_GH25_2222_MONOMER

201. MNXR64074_i, EC 1.1.1.100
   H(+) + a cis,cis-delta21,39-3-oxo-C58:2-[acp] + NADPH ⇌ a cis,cis-delta21,39-3-hydroxyC58:2-[acp] + NADP(+)  (intracellular)
   Genes: MetaCyc_GH25_2222_MONOMER

202. MNXR64085_i, EC 1.1.1.100
   H(+) + a cis,cis-delta11,29-3-oxo-C48:2-[acp] + NADPH ⇌ a cis,cis-delta11,29-3-hydroxy C48:2-[acp] + NADP(+)  (intracellular)
   Genes: MetaCyc_GH25_2222_MONOMER

203. MNXR20965_i, EC 1.1.1.100
   H(+) + a 3-oxo-cis-Δ7-tetradecenoyl-[acp] + NADPH ⇌ a 3R-hydroxy cis Δ7-tetradecenoyl-[acp] + NADP(+)  (intracellular)
   Genes: MetaCyc_GH25_2222_MONOMER

204. MNXR20966_i, EC 4.2.1.59
   a 3R-hydroxy cis Δ7-tetradecenoyl-[acp] ⇌ a trans-Δ3-cis-Δ7-tetradecenoyl-[acp] + H2O  (intracellular)

205. MNXR20967_i, EC 1.3.1.10
   H(+) + a trans-Δ3-cis-Δ7-tetradecenoyl-[acp] + NADPH ⇌ a cis-Δ7-tetradecenoyl-[acp] + NADP(+)  (intracellular)

206. MNXR37316_i, EC 2.3.1.41
   a 3-oxo-cis-Δ9-hexadecenoyl-[acp] + CO(2) + holo-[acyl-carrier protein] ⇌ a cis-Δ7-tetradecenoyl-[acp] + a malonyl-[acp]  (intracellular)

207. MNXR64009_i, EC 2.3.1.41
   a cis-delta17-C36:1-[acp] + a malonyl-[acp] ⇌ a cis-delta19-3-oxo-C38:1-[acp] + CO(2) + holo-[acyl-carrier protein]  (intracellular)
   Genes: MetaCyc_GH25_2081_MONOMER or MetaCyc_GH25_2198_MONOMER

208. MNXR64012_i, EC 1.1.1.100
   H(+) + a cis-delta19-3-oxo-C38:1-[acp] + NADPH ⇌ a cis-delta19-3-hydroxyC38:1-[acp] + NADP(+)  (intracellular)

209. MNXR23892_i, EC 1.1.1.100
   H(+) + a 3-oxo-cis-vaccenoyl-[acp] + NADPH ⇌ a (R)-3-hydroxy-cis-vaccenoyl-[acp] + NADP(+)  (intracellular)

210. MNXR23893_i, EC 4.2.1.59
   a (R)-3-hydroxy-cis-vaccenoyl-[acp] ⇌ a cis-vaccen-2-enoyl-[acp] + H2O  (intracellular)

211. MNXR23894_i
   H(+) + a cis-vaccen-2-enoyl-[acp] + NADPH ⇌ a cis-vaccenoyl-[acp] + NADP(+)  (intracellular)

212. MNXR37890_i, EC 3.1.2.14
   H(+) + cis-vaccenate + holo-[acyl-carrier protein] ⇌ a cis-vaccenoyl-[acp] + H2O  (intracellular)

213. MNXR64031_i, EC 1.1.1.100
   H(+) + a cis,cis-delta13,25-3-oxo-C44:2-[acp] + NADPH ⇌ a cis,cis-delta13,25-3-hydroxyC44:2-[acp] + NADP(+)  (intracellular)
   Genes: MetaCyc_GH25_2222_MONOMER

214. MNXR64043_i, EC 1.1.1.100
   H(+) + a cis-delta21-3-oxo-C40:1-[acp] + NADPH ⇌ a cis-delta21-3-hydroxyC40:1-[acp] + NADP(+)  (intracellular)

215. MNXR23882_i, EC 1.1.1.100
   H(+) + NADPH + a 3-oxo-palmitoyl-[acp] ⇌ an (R)-3-hydroxypalmitoyl-[acp] + NADP(+)  (intracellular)

216. MNXR20008_i, EC 4.2.1.59
   H2O + a trans hexadecenoyl-[acp] ⇌ an (R)-3-hydroxypalmitoyl-[acp]  (intracellular)

217. MNXR64021_i, EC 1.1.1.100
   H(+) + a cis-delta11-3-oxo-C30:1-[acp] + NADPH ⇌ a cis-delta11-3-hydroxyC30:1-[acp] + NADP(+)  (intracellular)

218. MNXR64035_i, EC 1.1.1.100
   H(+) + a cis-delta9-3-oxo-C28:1-[acp] + NADPH ⇌ a cis-delta9-3-hydroxyC28:1-[acp] + NADP(+)  (intracellular)

219. MNXR64079_i, EC 1.1.1.100
   H(+) + a cis,cis-delta17,29-3-oxo-C48:2-[acp] + NADPH ⇌ a cis,cis-delta17,29-3-hydroxyC48:2-[acp] + NADP(+)  (intracellular)
   Genes: MetaCyc_GH25_2222_MONOMER

220. MNXR36761_i, EC 1.14.13.-
   H2O + NADP(+) + 6-methoxy-2-octaprenylhydroquinone ⇌ H(+) + 2-methoxy-6-(all-trans-octaprenyl)phenol + dioxygen + NADPH  (intracellular)

221. MNXR22261_i, EC 1.4.3.19
   H(+) + 2-iminoacetate + hydrogen peroxide ⇌ glycine + dioxygen  (intracellular)

222. (S)-2-Hydroxy-acid:oxygen 2-oxidoreductase (MNXR14788_i), EC 1.1.3.15
   hydrogen peroxide + a 2-oxocarboxylate ⇌ a (2S)-2-hydroxycarboxylate + dioxygen  (intracellular)
   Genes: MetaCyc_GH25_2163_MONOMER
   KEGG R01341

223. MNXR62055_i, EC 1.14.-.-
   H2O + 3-demethylubiquinol-8 + an oxidized electron acceptor ⇌ 5-methoxy-2-methyl-3-octaprenylhydroquinone + AH2 + dioxygen  (intracellular)

224. MNXR36762_i, EC 2.1.1.201
   H(+) + 5-methoxy-2-methyl-3-octaprenylhydroquinone + S-adenosyl-L-homocysteine ⇌ S-adenosyl-L-methionine + 6-methoxy-2-octaprenylhydroquinone  (intracellular)
   Genes: MetaCyc_GH25_2000_MONOMER

225. MNXR710_i, EC 2.1.1.163
   H(+) + S-adenosyl-L-homocysteine + menaquinol-8 ⇌ S-adenosyl-L-methionine + 2-demethylmenaquinol-8  (intracellular)
   Genes: MetaCyc_GH25_2000_MONOMER

226. MNXR49698_i, EC 2.1.1.-
   S-adenosyl-L-homocysteine + a methylated methyl acceptor ⇌ S-adenosyl-L-methionine + a demethylated methyl acceptor  (intracellular)

227. MNXR1632_i, EC 2.1.1.64
   H(+) + S-adenosyl-L-homocysteine + ubiquinol-8 ⇌ S-adenosyl-L-methionine + 3-demethylubiquinol-8  (intracellular)

228. MNXR49917_i, EC 1.97.1.4
   S-adenosyl-L-methionine + a reduced flavodoxin + a [formate C acetyltransferase]-glycine ⇌ a [formate C acetyltransferase]-glycin -2-yl radical + a flavodoxin semiquinone + 5'-deoxyadenosine + L-methionine zwitterion  (intracellular)
   Genes: MetaCyc_GH25_991_MONOMER or MetaCyc_GH25_1475_MONOMER

229. MNXR63990_i, EC 2.8.1.8
   2 5'-deoxyadenosine + 2 L-methionine zwitterion + a [lipoyl-carrier protein] N6-lipoyl-L-lysine ⇌ 2 S-adenosyl-L-methionine + a [lipoyl-carrier protein] N6-octanoyl-L-lysine + 2 hydrogen sulfide  (intracellular)
   Genes: MetaCyc_GH25_980_MONOMER

230. MNXR63989_i, EC 2.3.1.181
   an octanoyl-[acp] + lipoylprotein ⇌ a [lipoyl-carrier protein] N6-octanoyl-L-lysine + holo-[acyl-carrier protein]  (intracellular)

231. MNXR63877_i
   ATP + octanoate + lipoylprotein ⇌ diphosphate(3-) + AMP + a [lipoyl-carrier protein] N6-octanoyl-L-lysine  (intracellular)
   Genes: MetaCyc_GH25_981_MONOMER

232. MNXR14612_i, EC 2.7.7.48, 2.7.7.6
   diphosphate(3-) + RNA ⇌ RNA + ribonucleoside triphosphate  (intracellular)
   Genes: MetaCyc_GH25_140_MONOMER or MetaCyc_GH25_141_MONOMER or MetaCyc_GH25_1769_MONOMER or MetaCyc_GH25_2390_MONOMER

233. MNXR17217_i, EC 2.7.7.56, 2.7.7.8
   RNA + ribonucleoside diphosphate ⇌ RNA + phosphate  (intracellular)
   Genes: MetaCyc_GH25_1918_MONOMER

234. MNXR61660_i, EC 3.1.27.1, 3.1.27.5
   RNA + H2O ⇌ a 3' phosphooligonucleotide + nucleoside 3'-phosphate  (intracellular)
   Genes: MetaCyc_GH25_440_MONOMER

235. ATP:nucleoside-diphosphate phosphotransferase (MNXR8314_i), EC 2.7.4.6
   H(+) + ATP + ribonucleoside diphosphate ⇌ ribonucleoside triphosphate + ADP  (intracellular)
   Genes: MetaCyc_GH25_2085_MONOMER
   KEGG R00331

236. 2'-Deoxyribonucleoside triphosphate:oxydized-thioredoxin 2'-oxidoreductase (MNXR7456_i), EC 1.17.4.2
   thioredoxin + ribonucleoside triphosphate ⇌ thioredoxin disulfide + H2O + 2'-deoxyribonucleoside triphosphate  (intracellular)
   Genes: MetaCyc_GH25_263_MONOMER
   KEGG R04315

237. Deoxynucleoside triphosphate:DNA deoxynucleotidyltransferase (MNXR59141_i), EC 2.7.7.31, 2.7.7.49, 2.7.7.7
   2'-deoxyribonucleoside triphosphate + DNA ⇌ diphosphate(3-) + DNA  (intracellular)
   Genes: MetaCyc_GH25_439_MONOMER or MetaCyc_GH25_2187_MONOMER or MetaCyc_GH25_2_MONOMER or MetaCyc_GH25_467_MONOMER or MetaCyc_GH25_581_MONOMER or MetaCyc_GH25_1164_MONOMER or MetaCyc_GH25_1331_MONOMER or MetaCyc_GH25_1398_MONOMER or MetaCyc_GH25_2079_MONOMER
   KEGG R00379

238. MNXR61646_i, EC 3.1.21.4, 3.1.21.5
   H2O + DNA ⇌ a double stranded DNA with 5'-terminal phosphate  (intracellular)
   Genes: MetaCyc_GH25_597_MONOMER

239. MNXR61655_i, EC 3.1.26.4
   H2O + a RNA-DNA hybrid ⇌ DNA + a nucleoside monophosphate  (intracellular)
   Genes: MetaCyc_GH25_2296_MONOMER or MetaCyc_GH25_2300_MONOMER

240. 5'-ribonucleotide phosphohydrolase (MNXR36394_i), EC 3.1.3.31, 3.1.3.5
   H2O + a nucleoside monophosphate ⇌ ribonucleoside + phosphate  (intracellular)
   Genes: MetaCyc_GH25_905_MONOMER or MetaCyc_GH25_1021_MONOMER or MetaCyc_GH25_2069_MONOMER
   KEGG R07297

241. MNXR61637_i, EC 3.1.11.6
   H2O + single-stranded DNA ⇌ a single-stranded oligodeoxyribonucleotide + a nucleoside monophosphate  (intracellular)
   Genes: MetaCyc_GH25_1812_MONOMER or MetaCyc_GH25_1999_MONOMER

242. MNXR38001_i, EC 3.1.13.5
   a tRNA precursor with a 5' extension and a short 3' extension ⇌ a tRNA precursor with a 5' extension + a nucleoside monophosphate  (intracellular)

243. MNXR24308_i, EC 3.1.26.5
   a tRNA precursor with a 5' extension ⇌ a single-stranded RNA + an uncharged tRNA  (intracellular)
   Genes: MetaCyc_GH25_440_MONOMER or MetaCyc_GH25_1594_MONOMER

244. MNXR19663_i, EC 3.1.26.3
   RNase III mRNA processing substrate ⇌ RNase III processing product mRNA + 2 a single-stranded RNA  (intracellular)
   Genes: MetaCyc_GH25_440_MONOMER or MetaCyc_GH25_2297_MONOMER

245. MNXR19665_i, EC 3.1.26.5
   a tRNA precursor with a 5' extension and a short 3' extension ⇌ a single-stranded RNA + a tRNA precursor with a short 3' extension  (intracellular)
   Genes: MetaCyc_GH25_440_MONOMER or MetaCyc_GH25_1594_MONOMER

246. MNXR24321_i, EC 3.1.26.12
   RNase E mRNA processing substrate ⇌ RNase E processing product mRNA + a single-stranded RNA  (intracellular)
   Genes: MetaCyc_GH25_440_MONOMER

247. MNXR19661_i, EC 3.1.26.12
   RNase E degradation substrate mRNA ⇌ a single-stranded RNA  (intracellular)
   Genes: MetaCyc_GH25_440_MONOMER

248. MNXR24322_i, EC 3.1.26.12
   5S rRNA + 2 a single-stranded RNA ⇌ 9S rRNA  (intracellular)
   Genes: MetaCyc_GH25_440_MONOMER

249. MNXR24323_i, EC 3.1.26.12
   RNase G degradation substrate mRNA ⇌ 2 a single-stranded RNA  (intracellular)
   Genes: MetaCyc_GH25_440_MONOMER

250. MNXR38002_i, EC 3.1.13.5
   a tRNA precursor with a short 3' extension ⇌ an uncharged tRNA + a nucleoside monophosphate  (intracellular)

251. MNXR38000_i, EC 2.7.7.56
   ribonucleoside diphosphate + an uncharged tRNA ⇌ a tRNA precursor with a short 3' extension + phosphate  (intracellular)

252. MNXR37944_i, EC 3.1.13.1
   a tRNA precursor with a 5' extension and a long 3' trailer ⇌ a tRNA precursor with a 5' extension + a nucleoside monophosphate  (intracellular)
   Genes: MetaCyc_GH25_440_MONOMER

253. MNXR37999_i, EC 2.7.7.56
   ribonucleoside diphosphate + a tRNA precursor with a 5' extension ⇌ a tRNA precursor with a 5' extension and a short 3' extension + phosphate  (intracellular)

254. MNXR24313_i, EC 3.1.26.12
   a polycistronic tRNA precursor ⇌ a tRNA precursor with a 5' extension and a short 3' extension + a polycistronic tRNA precursor  (intracellular)
   Genes: MetaCyc_GH25_440_MONOMER

255. MNXR37998_i, EC 3.1.13.1
   a tRNA precursor with a 5' extension and a long 3' trailer ⇌ a tRNA precursor with a 5' extension and a short 3' extension + a nucleoside monophosphate  (intracellular)
   Genes: MetaCyc_GH25_440_MONOMER

256. MNXR36846_i, EC 3.1.11.2
   DNA ⇌ DNA + a nucleoside monophosphate  (intracellular)
   Genes: MetaCyc_GH25_658_MONOMER

257. MNXR36848_i, EC 3.1.13.1
   a nucleoside monophosphate ⇌ RNase II degradation substrate mRNA  (intracellular)
   Genes: MetaCyc_GH25_440_MONOMER

258. MNXR24306_i, EC 3.1.26.12
   a polycistronic tRNA precursor ⇌ a polycistronic tRNA precursor + a tRNA precursor with a 5' extension and a long 3' trailer  (intracellular)
   Genes: MetaCyc_GH25_440_MONOMER

259. MNXR20176_i, EC 6.3.4.15
   a biotinylated [BCCP monomer] + diphosphate(3-) + AMP ⇌ a [biotin-carboxyl-carrier protein monomer] + ATP + biotin  (intracellular)
   Genes: MetaCyc_GH25_1802_MONOMER

260. MNXR64146_i, EC 6.2.1.-
   diphosphate(3-) + AMP + a (R)-2-hydroxy straight chain 2,3,4-saturated fatty acyl CoA ⇌ CoA + ATP + a (R)-2-hydroxy straight chain 2,3,4-saturated fatty acid  (intracellular)

261. MNXR24844_i, EC 2.7.7.72
   ATP + a tRNA precursor + 2 CTP(3-) ⇌ 3 diphosphate(3-) + a tRNA containing a 3' CCA end  (intracellular)
   Genes: MetaCyc_GH25_977_MONOMER

262. MNXR63945_i, EC 3.1.7.2
   H(+) + diphosphate(3-) + GTP ⇌ H(+) + guanosine 3'-diphosphate 5'-triphosphate + H2O  (intracellular)
   Genes: MetaCyc_GH25_1768_MONOMER

263. MNXR62670_i, EC 6.2.1.3
   2 H(+) + 3-oxocholest-4-en-26-oate + CoA + ATP ⇌ diphosphate(3-) + AMP + 3-oxocholest-4-en-26-oyl-CoA  (intracellular)
   Genes: MetaCyc_GH25_890_MONOMER or MetaCyc_GH25_2281_MONOMER

264. MNXR63935_i, EC 2.5.1.75
   Dimethylallyl diphosphate + polynucleotide ⇌ diphosphate(3-) + a tRNA containing N6-dimethylallyladenosine  (intracellular)
   Genes: MetaCyc_GH25_2252_MONOMER

265. MNXR22341_i, EC 6.2.1.3
   diphosphate(3-) + AMP + 3-[(3aS,4S,7aS)-7a-methyl-1,5-dioxo-octahydro-1H-inden-4-yl]propanoyl-CoA ⇌ CoA + ATP + 9,17-dioxo-1,2,3,4,10,19-hexanorandrostan-5-oate  (intracellular)
   Genes: MetaCyc_GH25_890_MONOMER or MetaCyc_GH25_2281_MONOMER

266. RXN66-484
   pristanate + CoA + ATP ⇌ pristanoyl-CoA + diphosphate(3-) + AMP  (intracellular)
   Genes: MetaCyc_GH25_890_MONOMER or MetaCyc_GH25_2281_MONOMER

267. RXN66-480
   phytenate: C20H37O2 + ATP + CoA ⇌ phytenoyl-CoA: C41H68N7O17P3S + AMP + diphosphate(3-)  (intracellular)
   Genes: MetaCyc_GH25_890_MONOMER or MetaCyc_GH25_2281_MONOMER

268. MNXR2010_i, EC 6.2.1.3
   diphosphate(3-) + AMP + oleoyl-CoA(4-) ⇌ CoA + ATP + oleate  (intracellular)
   Genes: MetaCyc_GH25_890_MONOMER or MetaCyc_GH25_2281_MONOMER

269. MNXR22988_i, EC 6.2.1.3
   diphosphate(3-) + AMP + acyl-CoA ⇌ CoA + ATP + oleate  (intracellular)
   Genes: MetaCyc_GH25_890_MONOMER or MetaCyc_GH25_2281_MONOMER

270. MNXR2041_i, EC 6.2.1.2, 6.2.1.3
   diphosphate(3-) + AMP + octanoyl-CoA(4-) ⇌ CoA + ATP + octanoate  (intracellular)
   Genes: MetaCyc_GH25_890_MONOMER or MetaCyc_GH25_2281_MONOMER

271. MNXR55353_i, EC 6.2.1.3
   diphosphate(3-) + (Z)-15-tetracosenoyl-CoA + AMP ⇌ CoA + ATP + nervonate  (intracellular)
   Genes: MetaCyc_GH25_890_MONOMER or MetaCyc_GH25_2281_MONOMER

272. MNXR64141_i, EC 6.2.1.-
   diphosphate(3-) + AMP + a 3-methyl-branched 2,3,4-saturated fatty acyl-CoA ⇌ CoA + ATP + a 3-methyl-branched 2,3,4-saturated fatty acid  (intracellular)
   Genes: MetaCyc_GH25_890_MONOMER or MetaCyc_GH25_2281_MONOMER

273. MNXR2015_i, EC 6.2.1.3
   diphosphate(3-) + AMP + linoleoyl-CoA(4-) ⇌ CoA + linoleate + ATP  (intracellular)
   Genes: MetaCyc_GH25_890_MONOMER or MetaCyc_GH25_2281_MONOMER

274. RXN66-483
   a 2-methyl branched 2,3,4-saturated fatty acid: + CoA + ATP ⇌ a 2-methyl branched 2,3,4-saturated fatty acyl-CoA: + diphosphate(3-) + AMP  (intracellular)
   Genes: MetaCyc_GH25_890_MONOMER or MetaCyc_GH25_2281_MONOMER

275. MNXR62726_i, EC 6.2.1.3
   diphosphate(3-) + AMP + eicosapentaenoyl-CoA ⇌ CoA + all-cis-5,8,11,14,17-icosapentaenoate + ATP  (intracellular)
   Genes: MetaCyc_GH25_890_MONOMER or MetaCyc_GH25_2281_MONOMER

276. MNXR55347_i, EC 6.2.1.3
   diphosphate(3-) + AMP + α-linolenoyl-CoA ⇌ CoA + ATP + alpha-linolenate  (intracellular)
   Genes: MetaCyc_GH25_890_MONOMER or MetaCyc_GH25_2281_MONOMER

277. MNXR1994_i, EC 6.2.1.3
   caprate + CoA + ATP ⇌ diphosphate(3-) + AMP + decanoyl-CoA  (intracellular)
   Genes: MetaCyc_GH25_890_MONOMER or MetaCyc_GH25_2281_MONOMER

278. MNXR63392_i, EC 2.5.1.-
   Dimethylallyl diphosphate + 3-methyl-1-(2,4,6-trihydroxyphenyl)butan-1-one ⇌ H(+) + 4-prenylphlorisovalerophenone + diphosphate(3-)  (intracellular)
   Genes: MetaCyc_GH25_2250_MONOMER

279. MNXR63391_i, EC 2.5.1.-
   diphosphate(3-) + diprenylphlorisovalerophenone ⇌ 4-prenylphlorisovalerophenone + Dimethylallyl diphosphate  (intracellular)
   Genes: MetaCyc_GH25_2250_MONOMER

280. MNXR63394_i, EC 2.5.1.-
   diphosphate(3-) + diprenylphlorisobutyrophenone ⇌ 4-prenylphlorisobutyrophenone + Dimethylallyl diphosphate  (intracellular)
   Genes: MetaCyc_GH25_2250_MONOMER

281. MNXR20784_i, EC 6.3.4.5
   H(+) + canavaninosuccinate + diphosphate(3-) + AMP ⇌ O-ureidohomoserine + ATP + L-aspartate(1-)  (intracellular)
   Genes: MetaCyc_GH25_1708_MONOMER

282. MNXR36924_i, EC 3.4.13.21
   an L-amino acid + L-aspartate(1-) ⇌ a dipetide with aspartate at N-terminal + H2O  (intracellular)
   Genes: MetaCyc_GH25_901_MONOMER

283. MNXR63860_i, EC 2.7.7.77
   H(+) + MoO2-molybdopterin cofactor + GTP ⇌ diphosphate(3-) + Mo(VI)-molybdopterin guanine dinucleotide  (intracellular)
   Genes: MetaCyc_GH25_17_MONOMER or MetaCyc_GH25_1149_MONOMER

284. MNXR24114_i, EC 2.7.7.63
   H(+) + an apo glycine-cleavage complex H protein + lipoate + ATP ⇌ diphosphate(3-) + AMP + a [glycine-cleavage complex H protein] N6-lipoyl-L-lysine  (intracellular)
   Genes: MetaCyc_GH25_981_MONOMER

285. MNXR62752_i, EC 2.3.1.200
   a [lipoyl-carrier protein] N6-lipoyl-L-lysine + glycine cleavage system lipoyl carrier ⇌ a [glycine-cleavage complex H protein] N6-lipoyl-L-lysine + lipoylprotein  (intracellular)

286. MNXR62758_i, EC 2.7.7.63
   AMP + a [glycine-cleavage complex H protein] N6-lipoyl-L-lysine ⇌ an apo glycine-cleavage complex H protein + lipoyl-AMP(1-)  (intracellular)
   Genes: MetaCyc_GH25_981_MONOMER

287. MNXR63595_i, EC 2.7.7.63
   AMP + a [lipoyl-carrier protein] N6-lipoyl-L-lysine ⇌ lipoyl-AMP(1-) + lipoylprotein  (intracellular)
   Genes: MetaCyc_GH25_981_MONOMER